L-serine biosynthesis in Erinaceus europaeus

Class: Amino-acid biosynthesis. Proteins placed by automatic annotation (unreviewed entries).

Sub-pathway: L-serine from 3-phospho-D-glycerate
Step 1 of 3: phosphoglycerate dehydrogenase (EC 1.1.1.95). Genes: PHGDH (A0A1S3AGF9)
  (2R)-3-phosphoglycerate + NAD(+) = 3-phosphooxypyruvate + NADH + H(+) [RHEA:12641]
Step 2 of 3: phosphoserine transaminase (EC 2.6.1.52). Genes: PSAT1 (A0A1S2ZA04)
  O-phospho-L-serine + 2-oxoglutarate = 3-phosphooxypyruvate + L-glutamate [RHEA:14329]
Step 3 of 3: phosphoserine phosphatase (EC 3.1.3.3). Genes: PSPH (A0A1S3A6H8)
  O-phospho-D-serine + H2O = D-serine + phosphate [RHEA:24873]
  O-phospho-L-serine + H2O = L-serine + phosphate [RHEA:21208]
